Organism: Amycolatopsis thermoflava. Proteins placed by automatic annotation (unreviewed entries).

Sub-pathway: D-alanine from L-alanine
Step 1 of 1: alanine racemase (EC 5.1.1.1). Genes: EDD35_2684 (A0A3N2GUT6)
  L-alanine = D-alanine [RHEA:20249]

Pathway: D-alanine biosynthesis (amino-acid biosynthesis) in Amycolatopsis thermoflava.
